# Sulfur metabolism - Mycolicibacterium arabiense
KEGG pathway marz00920
Organism: Mycolicibacterium arabiense (Prokaryotes > Bacteria > Actinomycetota > Mycolicibacterium)
Projected from a reference pathway through KEGG orthologs, so not all of it need apply to this organism.
Class: Metabolism > Energy metabolism

Sulfur is an essential element for life and the metabolism of organic sulfur compounds plays an important role in the global sulfur cycle. Sulfur occurs in various oxidation states ranging from +6 in sulfate to -2 in sulfide (H2S). Sulfate reduction can occur in both an energy consuming assimilatory pathway and an energy producing dissimilatory pathway. The assimilatory pathway, which is found in a wide range of organisms, produces reduced sulfur compounds for the biosynthesis of S-containing amino acids and does not lead to direct excretion of sulfide. In the dissimilatory pathway, which is restricted to obligatory anaerobic bacterial and archaeal lineages, sulfate (or sulfur) is the terminal electron acceptor of the respiratory chain producing large quantities of inorganic sulfide. Both pathways start from the activation of sulfate by reaction with ATP to form adenylyl sulfate (APS). In the assimilatory pathway APS is converted to 3'-phosphoadenylyl sulfate (PAPS) and then reduced to sulfite, and sulfite is further reduced to sulfide by the assimilatory sulfite reductase. In the dissimilatory pathway APS is directly reduced to sulfite, and sulfite is further reduced to sulfide by the dissimilatory sulfite reductase. The capacity for oxidation of sulfur is quite widespread among bacteria and archaea, comprising phototrophs and chemolithoautotrophs. The SOX (sulfur-oxidation) system is a well-known sulfur oxidation pathway and is found in both photosynthetic and non-photosynthetic sulfur-oxidizing bacteria. Green sulfur bacteria and purple sulfur bacteria carry out anoxygenic photosynthesis with reduced sulfur compounds such as sulfide and elemental sulfur, as well as thiosulfate (in some species with the SOX system), as the electron donor for photoautotrophic growth. In some chemolithoautotrophic sulfur oxidizers (such as Thiobacillus denitrificans), it has been suggested that dissimilatory sulfur reduction enzymes operate in the reverse direction, forming a sulfur oxidation pathway from sulfite to APS and then to sulfate.

Assimilatory sulfate reduction, sulfate => H2S (module M00176, complete in this genome):
1) Sulfate <=> Adenylyl sulfate. ATP + Sulfate <=> Diphosphate + Adenylyl sulfate (R00529, EC 2.7.7.4). Catalysed by bifunctional enzyme CysN/CysC: MARA_34160, cysNC (MARA_56450); sulfate adenylyltransferase subunit 2: MARA_34150, cysD (MARA_56440).
2) Adenylyl sulfate => 3'-Phosphoadenylyl sulfate. ATP + Adenylyl sulfate <=> ADP + 3'-Phosphoadenylyl sulfate (R00509, EC 2.7.1.25). Catalysed by bifunctional enzyme CysN/CysC: MARA_34160, cysNC.
3) 3'-Phosphoadenylyl sulfate => Sulfite. Thioredoxin + 3'-Phosphoadenylyl sulfate <=> Thioredoxin disulfide + Sulfite + Adenosine 3',5'-bisphosphate (R02021, EC 1.8.4.8). Catalysed by phosphoadenosine phosphosulfate reductase: cysH (MARA_60330).
4) Sulfite <=> Hydrogen sulfide. Hydrogen sulfide + 3 NADP+ + 3 H2O <=> Sulfite + 3 NADPH + 3 H+ (R00858, EC 1.8.1.2). Catalysed by sulfite reductase (NADPH) flavoprotein alpha-component: MARA_05650, MARA_18820. Alternatively: Hydrogen sulfide + 6 Oxidized ferredoxin + 3 H2O <=> Sulfite + 6 Reduced ferredoxin + 6 H+ (R00859, EC 1.8.7.1). Catalysed by sulfite reductase (ferredoxin): MARA_60340.

Further reactions:
* L-Serine => O-Acetyl-L-serine. L-Serine + Acetyl-CoA <=> O-Acetyl-L-serine + CoA (R00586, EC 2.3.1.30). Catalysed by serine O-acetyltransferase: MARA_48150, cysE (MARA_48310).
* 3'-Phosphoadenylyl sulfate => Adenylyl sulfate. 3'-Phosphoadenylyl sulfate + H2O <=> Adenylyl sulfate + Orthophosphate (R00508, EC 3.1.3.7). Catalysed by 3'(2'), 5'-bisphosphate nucleotidase: MARA_05800, MARA_56460; bifunctional oligoribonuclease and PAP phosphatase NrnA: MARA_17470.
* O-Succinyl-L-homoserine + Hydrogen sulfide => Succinate + L-Homocysteine. O-Succinyl-L-homoserine + Hydrogen sulfide <=> L-Homocysteine + Succinate (R01288, EC 2.5.1.48, 2.5.1.-). Catalysed by cystathionine gamma-synthase: MARA_54040; O-succinylhomoserine sulfhydrylase: metZ (MARA_32680).
* Hydrogen sulfide => Polysulfide. n Hydrogen sulfide + n Quinone <=> Polysulfide + n Hydroquinone (R10152, EC 1.8.5.4). Catalysed by sulfide:quinone oxidoreductase: MARA_42100.
* Thiosulfate => Sulfite. Thiosulfate + Cyanide ion <=> Sulfite + Thiocyanate (R01931, EC 2.8.1.1). Catalysed by thiosulfate/3-mercaptopyruvate sulfurtransferase: sseA (MARA_24680), MARA_47310, MARA_49780.
* L-Homoserine => O-Succinyl-L-homoserine. Succinyl-CoA + L-Homoserine <=> CoA + O-Succinyl-L-homoserine (R01777, EC 2.3.1.46). Catalysed by homoserine O-acetyltransferase/O-succinyltransferase: metX (MARA_26130).
* Alkanesulfonate => Sulfite. Alkanesulfonate + Reduced FMN + Oxygen <=> Aldehyde + FMN + Sulfite + H2O (R07210, EC 1.14.14.5). Catalysed by FMN reductase: MARA_57680; alkanesulfonate monooxygenase: MARA_06590, MARA_08290.
* Dimethyl sulfone => Methanesulfonic acid. Dimethyl sulfone + 2 Reduced FMN + 2 Oxygen <=> Methanesulfonic acid + Formaldehyde + 2 FMN + 2 H2O (R10203, EC 1.14.14.35). Catalysed by dimethylsulfone monooxygenase: MARA_51750.
* Methanesulfonic acid => Sulfite. Methanesulfonic acid + Reduced FMN + Oxygen <=> FMN + Sulfite + H2O + Formaldehyde (R10206, EC 1.14.14.34, 1.14.14.5). Catalysed by FMN reductase: MARA_57680; alkanesulfonate monooxygenase: MARA_06590, MARA_08290.

Other genes on the map:
* MARA_60280: sulfate ABC transporter substrate-binding protein [K23163]
* cysT (MARA_60290): sulfate ABC transporter permease subunit CysT [K02046]
* cysW (MARA_60300): sulfate ABC transporter permease subunit CysW [K02047]
* cysA (MARA_60310): sulfate/thiosulfate import ATP-binding protein CysA [K02045; EC 7.3.2.3]
* MARA_37030: glycine/betaine ABC transporter substrate-binding protein [K15551]
* MARA_37040: ABC transporter permease [K15552]
* MARA_37020: ABC transporter [K10831; EC 7.6.2.7]
* MARA_06580: ABC transporter substrate-binding protein [K15553]
* MARA_28990: putative nitrate ABC transporter, periplasmic protein [K15553]
* MARA_06560: ABC transporter permease [K15554]
* MARA_28980: putative nitrate ABC transporter, permease protein [K15554]
* ssuB (MARA_06570): aliphatic sulfonates import ATP-binding protein SsuB [K15555; EC 7.6.2.14]
* MARA_28970: putative nitrate ABC transporter, ATP-binding protein [K15555; EC 7.6.2.14]

Modules complete in this genome:
* Cysteine biosynthesis, serine => cysteine (M00021)
* Assimilatory sulfate reduction, sulfate => H2S (M00176)
